# Amino acid metabolism > biosynthesis > pyruvate family > pyruvate-derived amino acids > leucine > 3-isopropylmalate dehydrogenase

Organism: Vanilla planifolia
Source: MapMan bin assignment (PLAZA 5.0)

Genes assigned to this bin (1):
- HPP92_009455

Identifier: 4.1.3.2.5.3
Parent bin: Amino acid metabolism > biosynthesis > pyruvate family > pyruvate-derived amino acids > leucine
